Purine metabolism - Methanohalophilus mahii
KEGG pathway mmh00230
Organism: Methanohalophilus mahii (Prokaryotes > Archaea > Methanobacteriota > Methanohalophilus)
The steps and any description are KEGG's general ones. This genome's genes are matched to them by orthology.
Class: Metabolism > Nucleotide metabolism

Adenine ribonucleotide biosynthesis, IMP => ADP,ATP (module M00049, complete in this genome)
1. IMP => N6-(1,2-Dicarboxyethyl)-AMP. GTP + IMP + L-Aspartate <=> GDP + Orthophosphate + N6-(1,2-Dicarboxyethyl)-AMP (R01135, EC 6.3.4.4). Catalysed by adenylosuccinate synthase: Mmah_1215.
2. N6-(1,2-Dicarboxyethyl)-AMP => AMP. N6-(1,2-Dicarboxyethyl)-AMP <=> Fumarate + AMP (R01083, EC 4.3.2.2). Catalysed by adenylosuccinate lyase: Mmah_0591.
3. AMP <=> ADP. ATP + AMP <=> 2 ADP (R00127, EC 2.7.4.3). Catalysed by adenylate kinase: Mmah_1342; adenylate kinase: Mmah_1509.
4. ADP <=> ATP. ATP + NDP <=> ADP + Nucleoside triphosphate (R00331, EC 2.7.4.6). Catalysed by nucleoside-diphosphate kinase: Mmah_0861.

De novo purine biosynthesis, PRPP + glutamine => IMP (module M00048, partly present)
1. 5-Phospho-alpha-D-ribose 1-diphosphate + L-Glutamine => 5-Phosphoribosylamine. 5-Phosphoribosylamine + Diphosphate + L-Glutamate <=> L-Glutamine + 5-Phospho-alpha-D-ribose 1-diphosphate + H2O (R01072, EC 2.4.2.14). Catalysed by amidophosphoribosyltransferase: Mmah_0361.
2. 5-Phosphoribosylamine => 5'-Phosphoribosylglycinamide. ATP + 5-Phosphoribosylamine + Glycine <=> ADP + Orthophosphate + 5'-Phosphoribosylglycinamide (R04144, EC 6.3.4.13). Catalysed by phosphoribosylamine---glycine ligase: Mmah_0604.
3. 5'-Phosphoribosylglycinamide => 5'-Phosphoribosyl-N-formylglycinamide. 10-Formyltetrahydrofolate + 5'-Phosphoribosylglycinamide <=> Tetrahydrofolate + 5'-Phosphoribosyl-N-formylglycinamide (R04325, EC 2.1.2.2). Catalysed by phosphoribosylglycinamide formyltransferase 1: Mmah_1916.
4. 5'-Phosphoribosyl-N-formylglycinamide => 2-(Formamido)-N1-(5'-phosphoribosyl)acetamidine. ATP + 5'-Phosphoribosyl-N-formylglycinamide + L-Glutamine + H2O <=> ADP + Orthophosphate + 2-(Formamido)-N1-(5'-phosphoribosyl)acetamidine + L-Glutamate (R04463, EC 6.3.5.3). Catalysed by phosphoribosylformylglycinamidine synthase subunit PurS: Mmah_1331; phosphoribosylformylglycinamidine synthase subunit PurQ / glutaminase: Mmah_1330; phosphoribosylformylglycinamidine synthase subunit PurL: Mmah_0264.
5. 2-(Formamido)-N1-(5'-phosphoribosyl)acetamidine => Aminoimidazole ribotide. ATP + 2-(Formamido)-N1-(5'-phosphoribosyl)acetamidine <=> ADP + Orthophosphate + Aminoimidazole ribotide (R04208, EC 6.3.3.1). Catalysed by phosphoribosylformylglycinamidine cyclo-ligase: Mmah_0220.
6. Aminoimidazole ribotide => 5-Carboxyamino-1-(5-phospho-D-ribosyl)imidazole. Reaction R07404. No gene is listed for this step.
7. 5-Carboxyamino-1-(5-phospho-D-ribosyl)imidazole <=> 1-(5-Phospho-D-ribosyl)-5-amino-4-imidazolecarboxylate (R07405, EC 5.4.99.18). Catalysed by 5-(carboxyamino)imidazole ribonucleotide mutase: Mmah_1022.
8. 1-(5-Phospho-D-ribosyl)-5-amino-4-imidazolecarboxylate <=> 1-(5'-Phosphoribosyl)-5-amino-4-(N-succinocarboxamide)-imidazole. ATP + 1-(5-Phospho-D-ribosyl)-5-amino-4-imidazolecarboxylate + L-Aspartate <=> ADP + Orthophosphate + 1-(5'-Phosphoribosyl)-5-amino-4-(N-succinocarboxamide)-imidazole (R04591, EC 6.3.2.6). Catalysed by phosphoribosylaminoimidazole-succinocarboxamide synthase: Mmah_0259.
9. 1-(5'-Phosphoribosyl)-5-amino-4-(N-succinocarboxamide)-imidazole <=> 1-(5'-Phosphoribosyl)-5-amino-4-imidazolecarboxamide. 1-(5'-Phosphoribosyl)-5-amino-4-(N-succinocarboxamide)-imidazole <=> Fumarate + 1-(5'-Phosphoribosyl)-5-amino-4-imidazolecarboxamide (R04559, EC 4.3.2.2). Catalysed by adenylosuccinate lyase: Mmah_0591.
10. 1-(5'-Phosphoribosyl)-5-amino-4-imidazolecarboxamide => 1-(5'-Phosphoribosyl)-5-formamido-4-imidazolecarboxamide. 10-Formyltetrahydrofolate + 1-(5'-Phosphoribosyl)-5-amino-4-imidazolecarboxamide <=> Tetrahydrofolate + 1-(5'-Phosphoribosyl)-5-formamido-4-imidazolecarboxamide (R04560, EC 2.1.2.3). Catalysed by phosphoribosylaminoimidazolecarboxamide formyltransferase / IMP cyclohydrolase: IMP cyclohydrolase (Mmah_0142). Alternatively: Formate + ATP + 1-(5'-Phosphoribosyl)-5-amino-4-imidazolecarboxamide <=> ADP + Orthophosphate + 1-(5'-Phosphoribosyl)-5-formamido-4-imidazolecarboxamide (R06975, EC 6.3.4.23). Catalysed by 5-formaminoimidazole-4-carboxamide-1-(beta)-D-ribofuranosyl 5'-monophosphate synthetase: Mmah_1404, Mmah_0026.
11. 1-(5'-Phosphoribosyl)-5-formamido-4-imidazolecarboxamide <=> IMP. IMP + H2O <=> 1-(5'-Phosphoribosyl)-5-formamido-4-imidazolecarboxamide (R01127, EC 3.5.4.10). Catalysed by phosphoribosylaminoimidazolecarboxamide formyltransferase / IMP cyclohydrolase: IMP cyclohydrolase.

Deoxyribonucleotide biosynthesis, ADP/GDP/CDP/UDP => dATP/dGTP/dCTP/dUTP (module M00053, partly present)
1. ADP => dADP. dADP + Thioredoxin disulfide + H2O <=> Thioredoxin + ADP (R02017, EC 1.17.4.1). Catalysed by ribonucleoside-diphosphate reductase alpha chain: Mmah_1832.
2. dADP <=> dATP. ATP + dADP <=> ADP + dATP (R01137, EC 2.7.4.6). Catalysed by nucleoside-diphosphate kinase: Mmah_0861.
3. New starting compound: GDP => dGDP. dGDP + Thioredoxin disulfide + H2O <=> GDP + Thioredoxin (R02019, EC 1.17.4.1). Catalysed by ribonucleoside-diphosphate reductase alpha chain: Mmah_1832.
4. dGDP <=> dGTP. ATP + dGDP <=> ADP + dGTP (R01857, EC 2.7.4.6). Catalysed by nucleoside-diphosphate kinase: Mmah_0861.
5. New starting compound: CDP => dCDP. dCDP + Thioredoxin disulfide + H2O <=> Thioredoxin + CDP (R02024, EC 1.17.4.1). Catalysed by ribonucleoside-diphosphate reductase alpha chain: Mmah_1832.
6. dCDP => dCTP. ATP + dCDP <=> ADP + dCTP (R02326, EC 2.7.4.6). Catalysed by nucleoside-diphosphate kinase: Mmah_0861.
7. New starting compound: UDP => dUDP. dUDP + Thioredoxin disulfide + H2O <=> Thioredoxin + UDP (R02018, EC 1.17.4.1). Catalysed by ribonucleoside-diphosphate reductase alpha chain: Mmah_1832.
8. dUDP => dUTP. ATP + dUDP <=> ADP + dUTP (R02331, EC 2.7.4.6). Catalysed by nucleoside-diphosphate kinase: Mmah_0861.

Guanine ribonucleotide biosynthesis, IMP => GDP,GTP (module M00050, partly present)
1. IMP => Xanthosine 5'-phosphate. Reaction R01130. No gene is listed for this step.
2. Xanthosine 5'-phosphate => GMP. ATP + Xanthosine 5'-phosphate + Ammonia <=> AMP + Diphosphate + GMP (R01230, EC 6.3.5.2). Catalysed by GMP synthase (glutamine-hydrolysing): Mmah_1225, Mmah_0242. Alternatively: ATP + Xanthosine 5'-phosphate + L-Glutamine + H2O <=> AMP + Diphosphate + GMP + L-Glutamate (R01231, EC 6.3.5.2). Catalysed by GMP synthase (glutamine-hydrolysing): Mmah_1225, Mmah_0242.
3. GMP <=> GDP. Reaction R00332. No gene is listed for this step.
4. GDP <=> GTP. ATP + GDP <=> ADP + GTP (R00330, EC 2.7.4.6). Catalysed by nucleoside-diphosphate kinase: Mmah_0861.

Guanine ribonucleotide degradation, GMP => Urate (module M00959, partly present)
1. GMP => Guanosine. GMP + H2O <=> Guanosine + Orthophosphate (R01227, EC 3.1.3.5). Catalysed by 5'/3'-nucleotidase: 5'-nucleotidase (Mmah_0374).
2. Guanosine <=> Guanine. Reaction R02147. No gene is listed for this step.
3. Guanine => Xanthine. Guanine + H2O <=> Xanthine + Ammonia (R01676, EC 3.5.4.3). Catalysed by guanine deaminase: Mmah_0871.
4. Xanthine => Urate. Reaction R02103 or R02107. No gene is listed for this step.

Further reactions
* IMP => Inosine. IMP + H2O <=> Inosine + Orthophosphate (R01126, EC 3.1.3.5). Catalysed by 5'/3'-nucleotidase: 5'-nucleotidase.
* AMP => Adenosine. AMP + H2O <=> Adenosine + Orthophosphate (R00183, EC 3.1.3.5). Catalysed by 5'/3'-nucleotidase: 5'-nucleotidase.
* D-Ribose 5-phosphate => 5-Phospho-alpha-D-ribose 1-diphosphate. ATP + D-Ribose 5-phosphate <=> AMP + 5-Phospho-alpha-D-ribose 1-diphosphate (R01049, EC 2.7.6.1). Catalysed by ribose-phosphate pyrophosphokinase: Mmah_1881.
* 1-(5'-Phosphoribosyl)-5-amino-4-imidazolecarboxamide <=> 5-Amino-4-imidazolecarboxyamide. 1-(5'-Phosphoribosyl)-5-amino-4-imidazolecarboxamide + Diphosphate <=> 5-Amino-4-imidazolecarboxyamide + 5-Phospho-alpha-D-ribose 1-diphosphate (R04378, EC 2.4.2.7). Catalysed by adenine phosphoribosyltransferase: Mmah_1740.
* dAMP <=> dADP. ATP + dAMP <=> ADP + dADP (R01547, EC 2.7.4.3). Catalysed by adenylate kinase: Mmah_1342; adenylate kinase: Mmah_1509.
* dAMP <=> Deoxyadenosine. dAMP + H2O <=> Deoxyadenosine + Orthophosphate (R02088, EC 3.1.3.5). Catalysed by 5'/3'-nucleotidase: 5'-nucleotidase.
* AMP <=> Adenine. AMP + Diphosphate <=> Adenine + 5-Phospho-alpha-D-ribose 1-diphosphate (R00190, EC 2.4.2.7). Catalysed by adenine phosphoribosyltransferase: Mmah_1740.
* AMP => Adenine. AMP + Orthophosphate <=> Adenine + D-Ribose 1,5-bisphosphate (R10836, EC 2.4.2.57). Catalysed by AMP phosphorylase: Mmah_1278.
* Inosine <=> IMP. ATP + Inosine <=> ADP + IMP (R01131, EC 2.7.1.73). Catalysed by nucleoside kinase: cytidine kinase (Mmah_0649).
* Adenosine <=> AMP. ATP + Adenosine <=> ADP + AMP (R00185, EC 2.7.1.20). Catalysed by adenosine kinase: Mmah_0526.
* Xanthosine 5'-phosphate => Xanthosine. Xanthosine 5'-phosphate + H2O <=> Xanthosine + Orthophosphate (R02719, EC 3.1.3.5). Catalysed by 5'/3'-nucleotidase: 5'-nucleotidase.
* ATP => 3',5'-Cyclic AMP. ATP <=> 3',5'-Cyclic AMP + Diphosphate (R00089, EC 4.6.1.1). Catalysed by adenylate cyclase, class 2: Mmah_0167.
* ATP => dATP. ATP + Formate <=> dATP + CO2 + H2O (R11634, EC 1.1.98.6). Catalysed by ribonucleoside-triphosphate reductase (formate): Mmah_0319.
* GMP <=> Guanosine. ATP + Guanosine <=> ADP + GMP (R01228, EC 2.7.1.73). Catalysed by nucleoside kinase: cytidine kinase.
* dGTP => dGMP. dGTP + H2O <=> dGMP + Diphosphate (R01855, EC 3.6.1.-). Catalysed by XTP/dITP diphosphohydrolase: Mmah_0509.
* dGMP <=> Deoxyguanosine. dGMP + H2O <=> Deoxyguanosine + Orthophosphate (R01968, EC 3.1.3.5). Catalysed by 5'/3'-nucleotidase: 5'-nucleotidase.
* N6-Succino-2-amino-2'-deoxyadenylate => dZMP. N6-Succino-2-amino-2'-deoxyadenylate <=> dZMP + Fumarate (R12851, EC 4.3.2.2). Catalysed by adenylosuccinate lyase: Mmah_0591.
* dZDP => dZTP. dZDP + ATP <=> dZTP + ADP (R12853, EC 2.7.4.6). Catalysed by nucleoside-diphosphate kinase: Mmah_0861.
* Guanosine 3'-diphosphate 5'-triphosphate <=> Guanosine 3',5'-bis(diphosphate). Guanosine 3'-diphosphate 5'-triphosphate + H2O <=> Guanosine 3',5'-bis(diphosphate) + Orthophosphate (R03409, EC 3.6.1.11, 3.6.1.40). Catalysed by exopolyphosphatase / guanosine-5'-triphosphate,3'-diphosphate pyrophosphatase: Mmah_0748.
* GTP => 3',5'-Cyclic GMP. GTP <=> 3',5'-Cyclic GMP + Diphosphate (R00434, EC 4.6.1.1). Catalysed by adenylate cyclase, class 2: Mmah_0167.
* GTP => dGTP. GTP + Formate <=> dGTP + CO2 + H2O (R11633, EC 1.1.98.6). Catalysed by ribonucleoside-triphosphate reductase (formate): Mmah_0319.
* IDP <=> ITP. ATP + IDP <=> ADP + ITP (R00722, EC 2.7.4.6). Catalysed by nucleoside-diphosphate kinase: Mmah_0861.
* ITP => IMP. ITP + H2O <=> IMP + Diphosphate (R00720, EC 3.6.1.66). Catalysed by XTP/dITP diphosphohydrolase: Mmah_0509.
* alpha-D-Ribose 1-phosphate <=> D-Ribose 5-phosphate (R01057, EC 5.4.2.2). Catalysed by phosphomannomutase / phosphoglucomutase: phosphomannomutase (Mmah_0304).
* XTP => Xanthosine 5'-phosphate. XTP + H2O <=> Xanthosine 5'-phosphate + Diphosphate (R02720, EC 3.6.1.66). Catalysed by XTP/dITP diphosphohydrolase: Mmah_0509.
* dIDP <=> dITP. ATP + dIDP <=> ADP + dITP (R03530, EC 2.7.4.6). Catalysed by nucleoside-diphosphate kinase: Mmah_0861.
* dITP => 2'-Deoxyinosine 5'-phosphate. dITP + H2O <=> 2'-Deoxyinosine 5'-phosphate + Diphosphate (R03531, EC 3.6.1.66). Catalysed by XTP/dITP diphosphohydrolase: Mmah_0509.
* 3'-AMP => Adenosine. 3'-AMP + H2O <=> Adenosine + Orthophosphate (R01562, EC 3.1.3.6). Catalysed by 5'/3'-nucleotidase: 5'-nucleotidase.
* Guanosine 3'-phosphate => Guanosine. Guanosine 3'-phosphate + H2O <=> Guanosine + Orthophosphate (R02148, EC 3.1.3.6). Catalysed by 5'/3'-nucleotidase: 5'-nucleotidase.
* Sulfate => Adenylyl sulfate. ATP + Sulfate <=> Diphosphate + Adenylyl sulfate (R00529, EC 2.7.7.4). Catalysed by sulfate adenylyltransferase: Mmah_0705.

Modules complete in this genome
* Adenine ribonucleotide biosynthesis, IMP => ADP,ATP (M00049)
* PRPP biosynthesis, ribose-5P => PRPP (M00005)
* Pentose bisphosphate pathway (nucleoside degradation), archaea, nucleoside/NMP => 3-PGA/glycerone phosphate (M00968)
